A KEGG organism pathway
Organism: Glycine max (soybean) (Eukaryotes > Plants > Eudicots > Pea family)
The steps and any description are KEGG's general ones. This genome's genes are matched to them by orthology.

Reaction sequence 1
(1) L-Ornithine <=> L-Glutamate 5-semialdehyde. L-Ornithine + 2-Oxoglutarate <=> L-Glutamate 5-semialdehyde + L-Glutamate (R00667, EC 2.6.1.13). Catalysed by ornithine--oxo-acid transaminase: 732572, 100801609.
(2) L-Glutamate 5-semialdehyde <=> (S)-1-Pyrroline-5-carboxylate. L-Glutamate 5-semialdehyde <=> (S)-1-Pyrroline-5-carboxylate + H2O (R03314). Non-enzymatic.
(3) (S)-1-Pyrroline-5-carboxylate <=> L-Proline. L-Proline + NAD+ <=> (S)-1-Pyrroline-5-carboxylate + NADH + H+ (R01248, EC 1.5.1.2). Catalysed by pyrroline-5-carboxylate reductase: P5CR (547907), 100784362. Alternatively: L-Proline + NADP+ <=> (S)-1-Pyrroline-5-carboxylate + NADPH + H+ (R01251, EC 1.5.1.2). Catalysed by pyrroline-5-carboxylate reductase: P5CR, 100784362.
(4) L-Proline => (S)-1-Pyrroline-5-carboxylate. L-Proline + Quinone <=> (S)-1-Pyrroline-5-carboxylate + Hydroquinone (R01253, EC 1.5.5.2). Catalysed by proline dehydrogenase: PDH (547749), 100798942, 100797464, 100799876, 100800978.

Reaction sequence 2
(1) L-Glutamate => L-Glutamyl 5-phosphate. ATP + L-Glutamate <=> ADP + L-Glutamyl 5-phosphate (R00239, EC 2.7.2.11). Catalysed by delta-1-pyrroline-5-carboxylate synthetase: P5CS (548058), ALDH18B1 (100798598), ALDH18B2 (100809989), ALDH18B3 (100797414), 100800143, ALDH18B4 (100816150), 100791063.
(2) L-Glutamyl 5-phosphate => L-Glutamate 5-semialdehyde. L-Glutamate 5-semialdehyde + Orthophosphate + NADP+ <=> L-Glutamyl 5-phosphate + NADPH + H+ (R03313, EC 1.2.1.41). Catalysed by delta-1-pyrroline-5-carboxylate synthetase: P5CS, ALDH18B1, ALDH18B2, ALDH18B3, 100800143, ALDH18B4, 100791063.
(3) L-Glutamate 5-semialdehyde <=> (S)-1-Pyrroline-5-carboxylate. L-Glutamate 5-semialdehyde <=> (S)-1-Pyrroline-5-carboxylate + H2O (R03314). Non-enzymatic.
(4) (S)-1-Pyrroline-5-carboxylate <=> L-Proline. Reaction R01251 (P5CR, 100784362), as in step 3 of reaction sequence 1.

Reaction sequence 3
(1) L-Arginine => L-Ornithine. L-Arginine + H2O <=> L-Ornithine + Urea (R00551, EC 3.5.3.1). Catalysed by arginase: AG1 (547994), 100778423, 100789799.
(2) L-Ornithine => Putrescine. L-Ornithine <=> Putrescine + CO2 (R00670, EC 4.1.1.17). Catalysed by ornithine decarboxylase: ODC2 (547682), 548088.

Reaction sequence 4 (genes listed for only part of it)
(1) L-Arginine => Agmatine. L-Arginine <=> Agmatine + CO2 (R00566, EC 4.1.1.19). Catalysed by arginine decarboxylase: 100793552, ADC (548071).
(2) Agmatine => Putrescine. Reaction R01157. No gene is listed for this step.
(3) New starting compound: S-Adenosyl-L-methionine => S-Adenosylmethioninamine. S-Adenosyl-L-methionine + H+ <=> S-Adenosylmethioninamine + CO2 (R00178, EC 4.1.1.50). Catalysed by S-adenosylmethionine decarboxylase: SAMDC (547981), 100776059, 100817029, 100778203, 100800410, 100784853, 100790347.
(4) S-Adenosylmethioninamine + Putrescine => Spermidine. S-Adenosylmethioninamine + Putrescine <=> 5'-Methylthioadenosine + Spermidine (R01920, EC 2.5.1.16). Catalysed by spermidine synthase: 100792107, 100792085, 100785862, 100790506, 100812978, 100815244, 100816988, 100809346, 100788406, 100802076, 100776863.

Further reactions
* N4-Acetylaminobutanal => 4-Acetamidobutanoate. N4-Acetylaminobutanal + NAD+ + H2O <=> 4-Acetamidobutanoate + NADH + H+ (R05050, EC 1.2.1.3). Catalysed by aldehyde dehydrogenase (NAD+): ALDH3H4 (100778722), ALDH2B2 (100782019), ALDH3H2 (100783726), ALDH2B1 (100786773), ALDH3I1 (100800699), ALDH3F2 (100808513), ALDH2B4 (100811501), ALDH2B5 (100811891), ALDH3H3 (100816594), ALDH3J2 (100817701), ALDH3J3 (100798020), ALDH3J1 (100784210), ALDH3F1 (100809812), ALDH2B8 (100777399), ALDH3J4 (100819197), ALDH3H1 (100803104), ALDH2B6 (100798892); aldehyde dehydrogenase family 7 member A1: ALDH7B1 (547717), ALDH7B2 (100811186).
* L-Glutamate 5-semialdehyde => L-Glutamate. L-Glutamate 5-semialdehyde + NADP+ + H2O <=> L-Glutamate + NADPH + H+ (R13148, EC 1.2.1.88). Catalysed by 1-pyrroline-5-carboxylate dehydrogenase: ALDH12A1 (100794466), ALDH12A2 (100813821), ALDH12A3 (100806579).
* L-Arginine => N(omega)-Hydroxyarginine. L-Arginine + Oxygen + NADPH + H+ <=> N(omega)-Hydroxyarginine + NADP+ + H2O (R00558, EC 1.14.13.39). Catalysed by nitric oxide-associated protein 1, plant: 100781340, 100798614.
* N(omega)-Hydroxyarginine => Nitric oxide. NADPH + 2 N(omega)-Hydroxyarginine + 2 Oxygen + H+ <=> NADP+ + 2 Nitric oxide + 2 L-Citrulline + 2 H2O (R00111, EC 1.14.13.39). Catalysed by nitric oxide-associated protein 1, plant: 100781340, 100798614.
* 4-Guanidinobutanamide => 4-Guanidinobutanoate. 4-Guanidinobutanamide + H2O <=> 4-Guanidinobutanoate + Ammonia (R03180, EC 3.5.1.4). Catalysed by amidase: 100807674, 100807918, 100781615, 100780821.
* Agmatine => N-Carbamoylputrescine. Agmatine + H2O <=> N-Carbamoylputrescine + Ammonia (R01416, EC 3.5.3.12). Catalysed by agmatine deiminase: 100811750.
* N-Carbamoylputrescine => Putrescine. N-Carbamoylputrescine + H2O <=> Putrescine + CO2 + Ammonia (R01152, EC 3.5.1.53). Catalysed by N-carbamoylputrescine amidase: 100787298, 100812549, 100785492.
* 4-Aminobutyraldehyde => 4-Aminobutanoate. 4-Aminobutyraldehyde + NADP+ + H2O <=> 4-Aminobutanoate + NADPH + H+ (R01986, EC 1.2.1.3). Catalysed by aldehyde dehydrogenase (NAD+): ALDH3H4, ALDH2B2, ALDH3H2, ALDH2B1, ALDH3I1, ALDH3F2, ALDH2B4, ALDH2B5, ALDH3H3, ALDH3J2, ALDH3J3, ALDH3J1, ALDH3F1, ALDH2B8, ALDH3J4, ALDH3H1, ALDH2B6; aldehyde dehydrogenase family 7 member A1: ALDH7B1, ALDH7B2.
* 4-Aminobutyraldehyde => 4-Aminobutanoate. 4-Aminobutyraldehyde + NAD+ + H2O <=> 4-Aminobutanoate + NADH + H+ (R02549, EC 1.2.1.3). Catalysed by aldehyde dehydrogenase (NAD+): ALDH3H4, ALDH2B2, ALDH3H2, ALDH2B1, ALDH3I1, ALDH3F2, ALDH2B4, ALDH2B5, ALDH3H3, ALDH3J2, ALDH3J3, ALDH3J1, ALDH3F1, ALDH2B8, ALDH3J4, ALDH3H1, ALDH2B6; aldehyde dehydrogenase family 7 member A1: ALDH7B1, ALDH7B2.
* Spermidine => 4-Aminobutyraldehyde. Spermidine + Oxygen + H2O <=> 1,3-Diaminopropane + 4-Aminobutyraldehyde + Hydrogen peroxide (R01914, EC 1.5.3.14). Catalysed by polyamine oxidase: 100809630, 100805182, 100798929, 100806601.
* Spermine => Spermidine. Spermine + Oxygen + H2O <=> Spermidine + 3-Aminopropanal + Hydrogen peroxide (R09076, EC 1.5.3.16, 1.5.3.17). Catalysed by spermine oxidase: 100783032, 100809633, 100778778, 106796594; polyamine oxidase: 100809630, 100805182, 100798929, 100806601; polyamine oxidase: 100811255, 100799631, 100791090, 100782576, 100785056, 100790521, 100798561, 100806878.
* Spermidine => Putrescine. Spermidine + Oxygen + H2O <=> Putrescine + 3-Aminopropanal + Hydrogen peroxide (R09077, EC 1.5.3.17). Catalysed by polyamine oxidase: 100811255, 100799631, 100791090, 100782576, 100785056, 100790521, 100798561, 100806878.
* L-Glutamate 5-semialdehyde => L-Glutamate. L-Glutamate 5-semialdehyde + NAD+ + H2O <=> L-Glutamate + NADH + H+ (R00245, EC 1.2.1.88). Catalysed by 1-pyrroline-5-carboxylate dehydrogenase: ALDH12A1, ALDH12A2, ALDH12A3.
* (S)-1-Pyrroline-5-carboxylate => L-Glutamate. (S)-1-Pyrroline-5-carboxylate + NAD+ + 2 H2O <=> L-Glutamate + NADH + H+ (R00707, EC 1.2.1.88). Catalysed by 1-pyrroline-5-carboxylate dehydrogenase: ALDH12A1, ALDH12A2, ALDH12A3.
* L-Proline => Hydroxyproline. L-Proline + 2-Oxoglutarate + Oxygen <=> Hydroxyproline + Succinate + CO2 (R01252, EC 1.14.11.2). Catalysed by prolyl 4-hydroxylase: 100796794, 100783075, 100775302, 100816628, 100527885, 100811068, 100811904, 100819289, 100795761, 100775928, 100818794, 100809996, 100782154, 100804652, 100794585, 100806046, 100820606, 100818586, 100798201, 100805097, 100813618, 100820384, 100776115.
* L-1-Pyrroline-3-hydroxy-5-carboxylate => Hydroxyproline. Hydroxyproline + NAD+ <=> L-1-Pyrroline-3-hydroxy-5-carboxylate + NADH + H+ (R03291, EC 1.5.1.2). Catalysed by pyrroline-5-carboxylate reductase: P5CR, 100784362.
* L-1-Pyrroline-3-hydroxy-5-carboxylate => Hydroxyproline. Hydroxyproline + NADP+ <=> L-1-Pyrroline-3-hydroxy-5-carboxylate + NADPH + H+ (R03293, EC 1.5.1.2). Catalysed by pyrroline-5-carboxylate reductase: P5CR, 100784362.
* L-4-Hydroxyglutamate semialdehyde => L-erythro-4-Hydroxyglutamate. L-erythro-4-Hydroxyglutamate + NADH + H+ <=> L-4-Hydroxyglutamate semialdehyde + NAD+ + H2O (R05051, EC 1.2.1.88). Catalysed by 1-pyrroline-5-carboxylate dehydrogenase: ALDH12A1, ALDH12A2, ALDH12A3.
* L-erythro-4-Hydroxyglutamate => (4R)-4-Hydroxy-2-oxoglutarate. L-erythro-4-Hydroxyglutamate + 2-Oxoglutarate <=> (4R)-4-Hydroxy-2-oxoglutarate + L-Glutamate (R05052, EC 2.6.1.1). Catalysed by aspartate aminotransferase, chloroplastic: 100811514, 547792; aspartate aminotransferase, cytoplasmic: AAT (547509), 100804162; aspartate aminotransferase, mitochondrial: 547813, 100814593.
* L-1-Pyrroline-3-hydroxy-5-carboxylate => L-erythro-4-Hydroxyglutamate. L-1-Pyrroline-3-hydroxy-5-carboxylate + NAD+ + 2 H2O <=> L-erythro-4-Hydroxyglutamate + NADH + H+ (R04444, EC 1.2.1.88). Catalysed by 1-pyrroline-5-carboxylate dehydrogenase: ALDH12A1, ALDH12A2, ALDH12A3.
* L-1-Pyrroline-3-hydroxy-5-carboxylate => L-erythro-4-Hydroxyglutamate. L-1-Pyrroline-3-hydroxy-5-carboxylate + NADP+ + 2 H2O <=> L-erythro-4-Hydroxyglutamate + NADPH + H+ (R04445, EC 1.2.1.88). Catalysed by 1-pyrroline-5-carboxylate dehydrogenase: ALDH12A1, ALDH12A2, ALDH12A3.
* Peptide => L-Proline. Peptide + H2O <=> L-Proline + Peptide (R00135, EC 3.4.11.5). Catalysed by proline iminopeptidase: 100793450.

Compounds on the reference map, across all species
Peptide; S-Adenosyl-L-methionine; Pyruvate; L-Glutamate; Glyoxylate; L-Arginine; L-Ornithine; Urea; Putrescine; L-Proline; Agmatine; Sarcosine; p-Coumaroyl-CoA; Creatine; Spermidine; 4-Aminobutanoate; Feruloyl-CoA; 5-Aminopentanoate; N-Carbamoylputrescine; L-Aspartate 4-semialdehyde; Nitric oxide; 4-Aminobutyraldehyde; Guanidinoacetate; Spermine; D-Proline; Creatinine; Homocarnosine; 1,3-Diaminopropane; 4-Guanidinobutanoate; N-Carbamoylsarcosine; 5-Amino-2-oxopentanoic acid; S-Adenosylmethioninamine; Hydroxyproline; L-Glutamate 5-semialdehyde; N-Acetyl-L-glutamate 5-semialdehyde; Nopaline; Phosphocreatine; N-Methylhydantoin; 4-Guanidinobutanal; N-Acetylputrescine; 4-Acetamidobutanoate; 4-Guanidinobutanamide; Phosphoguanidinoacetate; L-Glutamyl 5-phosphate; N2-Succinyl-L-arginine; Norspermidine; N2-Succinyl-L-ornithine; 1-Pyrroline-2-carboxylate; 5-Guanidino-2-oxopentanoate; (S)-1-Pyrroline-5-carboxylate; Octopine; L-1-Pyrroline-3-hydroxy-5-carboxylate; trans-3-Hydroxy-L-proline; N-Succinyl-L-glutamate; N-Succinyl-L-glutamate 5-semialdehyde; N(omega)-Hydroxyarginine; N4-Acetylaminobutanal; L-4-Hydroxyglutamate semialdehyde; L-Arginine phosphate; (4R)-4-Hydroxy-2-oxoglutarate; L-erythro-4-Hydroxyglutamate; Feruloylputrescine; gamma-L-Glutamylputrescine; gamma-Glutamyl-gamma-aminobutyraldehyde; 4-(L-gamma-Glutamylamino)butanoate; Carboxyspermidine; Carboxynorspermidine; p-Coumaroylputrescine; cis-3-Hydroxy-L-proline

This pathway is Arginine and proline metabolism - Glycine max (soybean).
KEGG pathway gmx00330
Class: Metabolism > Amino acid metabolism

Modules complete in this genome
* Polyamine biosynthesis, arginine => ornithine => putrescine (M00134)
* Proline biosynthesis, glutamate => proline (M00015)
* Proline degradation, proline => glutamate (M00970)
* Proline metabolism (M00972)

Related pathways
* Citrate cycle (TCA cycle); Arginine biosynthesis; Alanine, aspartate and glutamate metabolism; Glycine, serine and threonine metabolism; Cysteine and methionine metabolism; Lysine degradation; beta-Alanine metabolism; D-Amino acid metabolism; Glutathione metabolism; Glyoxylate and dicarboxylate metabolism; Butanoate metabolism; Pantothenate and CoA biosynthesis; Tropane, piperidine and pyridine alkaloid biosynthesis

References
* Haake P and Allen GW. Studies on phosphorylation by phosphoroguanidinates. The mechanism of action of creatine: ATP transphosphorylase (creatine kinase). Proc Natl Acad Sci U S A 68:2691-3 (1971) PMID:5288244
* Kurihara S et al. Gamma-glutamyl-gamma-aminobutyrate hydrolase in the putrescine utilization pathway of Escherichia coli K-12. FEMS Microbiol Lett 256:318-23 (2006) doi:10.1111/j.1574-6968.2006.00137.x
* Kurihara S et al. A novel putrescine utilization pathway involves gamma-glutamylated intermediates of Escherichia coli K-12. J Biol Chem 280:4602-8 (2005) doi:10.1074/jbc.M411114200
